Organism: Caldanaerobacter subterraneus subsp. tengcongensis MB4. Proteins placed by automatic annotation (unreviewed entries).

Sub-pathway: L-isoleucine from 2-oxobutanoate
Step 1 of 4: acetolactate synthase (EC 2.2.1.6). Genes: IlvB (TTE0021, Q8RDJ8), IlvH (TTE0014, Q8RDK5)
  2 pyruvate + H(+) = (2S)-2-acetolactate + CO2 [RHEA:25249]
Step 4 of 4: branched-chain-amino-acid transaminase (EC 2.6.1.42). Genes: IlvE (TTE0933, Q8RB89)
  L-valine + 2-oxoglutarate = 3-methyl-2-oxobutanoate + L-glutamate [RHEA:24813]
  L-leucine + 2-oxoglutarate = 4-methyl-2-oxopentanoate + L-glutamate [RHEA:18321]
  L-isoleucine + 2-oxoglutarate = (S)-3-methyl-2-oxopentanoate + L-glutamate [RHEA:24801]

Pathway: L-isoleucine biosynthesis (amino-acid biosynthesis) in Caldanaerobacter subterraneus subsp. tengcongensis MB4.
